phloridzin biosynthesis

Organism: Prunus avium
Source: SweetcherryCyc enzyme list, placed on PMN pathways by enzyme name (computationally predicted pathway/genome database)

Identifier: PWY-6515
Pathway class: Flavonoid Biosynthesis
Expected taxonomic range: Viridiplantae
Expected taxonomic range: Viridiplantae
References: PMID 20356611, 20410591

Summary (from the reference record of this pathway):
phlorizin is a phenylproponoid derivative also known as phloretin 2-beta glucoside, it is a dihydrochalcone and the structure closely resembles the precursors chalcones [PMID 20356611]. phlorizin was first discovered in 1835 as a bitter tasting compound in barks of apple trees. Its distribution in the plant kingdom seems more widely present in the Malus species. Tissue distribution of the compound differs considerably; in Malus pumila and Lithocarpus polystachyus it mainly exists in fruits, in Malus hupehensis it is found in the stem and root barks, young leaves and fruits. The root bark contained more of it than the stem bark [PMID 20410591]. In Malus domestica, 90% of the soluble phenolics in the leaves is that of the dihydrochalcone phlorizin. This compound has been used for medicinal properties for a long time, modern medicine uses it in the control of blood sugar levels, protective agent to the heart from scavenging oxygen free radicals and antioxidant injuries. Studies have also shown that phlorizin has estrogenic and antiestrogenic activities [PMID 20410591]. Dihydrochalcones are related to flavonoids but very less is known about their biosynthetic route, some enzymes have been cloned and it seems to depend on the presence of a dehydrogenase that can convert the substrate p-dihydrocoumaroyl-CoA from 4-coumaroyl-CoA. No phlorizin biosynthesis occurs in Pyrus communis which is a closely related species of apples. This is due to the absence of the enzyme capable of catalyzing the first step of the biosynthesis namely the formation of p-dihydrocoumaroyl-CoA from 4-coumaroyl-CoA.

Reaction steps:
1. (E)-4-coumaroyl-CoA + NADPH + H+ => dihydro-4-coumaroyl-CoA + NADP+ (EC 1.3.1.117; RXN-11467)
   no enzyme is linked to this step in the database
2. dihydro-4-coumaroyl-CoA + 3 malonyl-CoA + 3 H+ => phloretin + 4 coenzyme A + 3 CO2 (EC 2.3.1.74; RXN-11468)
   no enzyme is linked to this step in the database
3. UDP-α-D-glucose + phloretin => phlorizin + UDP (EC 2.4.1.357; RXN-11465)
   enzyme: phloretin UDP-glycosyltransferase, encoded by PAV_SC0000663.1_G140.1.BR, PAV_SC0010340.1_G010.1.BR, PAV_SC0001323.1_G080.1.BR, PAV_SC0001323.1_G100.1.BR, PAV_SC0001323.1_G110.1.BR, PAV_SC0001323.1_G140.1.MK, PAV_SC0002360.1_G590.1.BR, PAV_SC0000502.1_G560.1.BR, PAV_SC0000502.1_G580.1.BR, PAV_SC0000502.1_G600.1.BR, PAV_SC0000502.1_G610.1.BR, PAV_SC0000502.1_G620.1.BR

Genes (12): PAV_SC0000663.1_G140.1.BR, PAV_SC0010340.1_G010.1.BR, PAV_SC0001323.1_G080.1.BR, PAV_SC0001323.1_G100.1.BR, PAV_SC0001323.1_G110.1.BR, PAV_SC0001323.1_G140.1.MK, PAV_SC0002360.1_G590.1.BR, PAV_SC0000502.1_G560.1.BR, PAV_SC0000502.1_G580.1.BR, PAV_SC0000502.1_G600.1.BR, PAV_SC0000502.1_G610.1.BR, PAV_SC0000502.1_G620.1.BR
